Pathway: Arabinogalactan biosynthesis - Mycobacterium - Gordonia abscondita MP11Mi
KEGG pathway gabs00572
Organism: Gordonia abscondita MP11Mi
Genes are placed on KEGG's reference pathway by orthology. The organism may not use every step.
Only part of this genome's gene assignments is listed here.
Class: Metabolism > Glycan biosynthesis and metabolism

[Reactions]
Rhamnosyl-N-acetyl-glucosaminyl-decaprenyl diphosphate + UDP-alpha-D-galactofuranose => Glycolipid 3. UDP-alpha-D-galactofuranose + Rhamnosyl-N-acetyl-glucosaminyl-decaprenyl diphosphate <=> UDP + Glycolipid 3 (R12078, EC 2.4.1.287). Catalysed by rhamnopyranosyl-N-acetylglucosaminyl-diphospho-decaprenol beta-1,3/1,4-galactofuranosyltransferase: glfT1 (MP11Mi_14800).
Glycolipid 3 => Glycolipid 4. UDP-alpha-D-galactofuranose + Glycolipid 3 <=> UDP + Glycolipid 4 (R12079, EC 2.4.1.287). Catalysed by rhamnopyranosyl-N-acetylglucosaminyl-diphospho-decaprenol beta-1,3/1,4-galactofuranosyltransferase: glfT1.
